Reactions with no subsystem in unclassified Mitsuokella (metagenomic species pangenome msp_1326) (part 2 of 2)
Subsystem of Gut microbiome atlas model msp_1326, a genome-scale metabolic model of unclassified Mitsuokella (metagenomic species pangenome msp_1326). It holds 378 reactions.

181. ATP:D-hexose 6-phosphotransferase (rxn02042), EC 2.7.1.1
   ATP + D-Hexose -> ADP + D-Hexose 6-phosphate  (cytosol)

182. scytalone:NADP+ delta5-oxidoreductase (rxn02079), EC 1.1.1.252
   NADP + Scytalone -> NADPH + H+ + 1,3,6,8-Naphthalenetetrol  (cytosol)

183. 2-Propyn-1-al:NAD+ oxidoreductase (rxn02106), EC 1.2.1.3
   H2O + NAD + 2-Propyn-1-al -> NADH + 2 H+ + Propynoate  (cytosol)

184. dTDPglucose 4-epimerase (rxn02138), EC 5.1.3.2
   dTDPglucose <-> dTDP-galactose  (cytosol)

185. 2-Acetolactate methylmutase (rxn02187), EC 5.4.99.3, 1.1.1.86
   2-Oxo-3-hydroxyisovalerate -> ALCTT  (cytosol)

186. 2-Acetolactate carboxy-lyase (rxn02113), EC 4.1.1.5
   H+ + ALCTT <-> CO2 + ACTN  (cytosol)

187. 3'-Ribonucleotide phosphohydrolase (rxn02195), EC 3.1.3.6
   H2O + 3'-Ribonucleotide -> Phosphate + H+ + Ribonucleoside  (cytosol)

188. Vermelone:NADP+ delta5-oxidoreductase (rxn02381), EC 1.1.1.252
   NADP + Vermelone -> NADPH + H+ + 1,3,8-Naphthalenertriol  (cytosol)

189. Nucleoside-2',3'-cyclic-phosphate 3'-nucleotidohydrolase (rxn02454), EC 3.1.4.16
   H2O + 2',3'-Cyclic nucleotide -> Nucleoside 3'-phosphate  (cytosol)

190. Galactosylglycerol galactohydrolase (rxn02581), EC 3.2.1.23
   H2O + Galactosylglycerol -> Glycerol + Galactose  (cytosol)

191. (S,S)-Butane-2,3-diol:NAD+ oxidoreductase (rxn02632), EC 1.1.1.76
   NAD + (S,S)-2,3-Butanediol <-> NADH + H+ + (S)-Acetoin  (cytosol)

192. Digalactosylceramide galactohydrolase (rxn02822), EC 3.2.1.22
   H2O + Digalactosylceramide -> Galactose + Cerebroside  (cytosol)

193. N-Acetylmuramoyl-Ala amidohydrolase (rxn02875), EC 3.5.1.28
   H2O + N-Acetylmuramoyl-Ala <-> L-Alanine + N-Acetyl-D-muramoate  (cytosol)

194. N-Acetylmuramoyl-Ala amidohydrolase (rxn14346), EC 3.5.1.28
   H2O + N-Acetylmuramoyl-Ala <-> L-Alanine + N-Acetylmuramate  (cytosol)

195. Trihexosylceramide N-acetylhexosaminohydrolase (rxn02922), EC 3.2.1.52
   H2O + Globoside -> N-Acetyl-D-chondrosamine + Trihexosylceramide  (cytosol)

196. 3-Phospho-D-erythronate hydro-lyase (rxn02936), EC 4.2.1.11
   3-Phospho-D-erythronate <-> H2O + Phosphoenol-4-deoxy-3-tetrulosonate  (cytosol)

197. (S)-4-Amino-5-oxopentanoate:NADP+ 5-oxidoreductase (rxn02990), EC 1.2.1.41
   NADP + Phosphate + L-Glutamate1-semialdehyde <-> NADPH + L-Glutamyl 1-phosphate  (cytosol)

198. Glycoprotein-N-acetyl-D-glucosaminyl-phospho-D-mannose (rxn03036), EC 3.1.4.45
   H2O + Glycoprotein N-acetyl-D-glucosaminyl-phospho-D-mannose -> N-Acetyl-D-glucosamine + Glycoprotein phospho-D-mannose  (cytosol)

199. ATP:L-methione S-adenosyltransferase (rxn03264), EC 2.5.1.6
   H2O + ATP + Selenomethionine <-> Phosphate + PPi + Se-Adenosylselenomethionine  (cytosol)

200. dTDP-6-deoxy-L-mannose:NADP+ 4-oxidoreductase (rxn03269), EC 1.1.1.133
   NADPH + H+ + GDP-4-oxo-L-rhamnose -> NADP + GDP-L-rhamnose  (cytosol)

201. rxn03282, EC 1.1.1.1
   NAD + 5beta-Cholestane-3alpha,7alpha,26-triol <-> NADH + H+ + 3alpha,7alpha-Dihydroxy-5beta-cholestan-26-al  (cytosol)

202. 3alpha,7alpha-Dihydroxy-5beta-cholestan-26-al:NAD+ oxidoreductase (rxn03106), EC 1.2.1.3
   H2O + NAD + 3alpha,7alpha-Dihydroxy-5beta-cholestan-26-al -> NADH + 2 H+ + 3alpha,7alpha-Dihydroxy-5beta-cholestanate  (cytosol)

203. Se-Adenosylselenohomocysteine hydrolase (rxn03378), EC 3.3.1.1
   H2O + Se-Adenosylselenohomocysteine <-> Adenosine + Selenohomocysteine  (cytosol)

204. Undecaprenyl-diphospho-N-acetylmuramoyl-(N-acetylglucosamine)- (rxn03409), EC 6.3.1.2
   ATP + NH3 + Undecaprenyl-diphospho-N-acetylmuramoyl--N-acetylglucosamine-L-ala-D-glu-meso-2-6-diaminopimeloyl-D-ala-D-ala -> ADP + Phosphate + H+ + Undecaprenyl-diphospho-N-acetylmuramoyl-(N-acetylglucosamine)-L-alanyl-D-glutaminyl-meso-2,6-diaminopimeloyl-D-alanyl-D-alanine  (cytosol)

205. Gal-beta1->3GalNAc-beta1->4Gal-beta1->4Glc-beta1->1'Cer (rxn03462), EC 3.2.1.23
   H2O + GA1 -> Galactose + GA2  (cytosol)

206. beta-D-Galactosyl-1,4-beta-D-glucosylceramide (rxn02495), EC 3.2.1.52
   H2O + GA2 -> N-Acetyl-D-chondrosamine + LacCer  (cytosol)

207. rxn03548, EC 1.1.1.1
   trans-3-Chloro-2-propene-1-ol -> 2 H+ + 3-Chloroallyl aldehyde  (cytosol)

208. ADPglucose:sn-glycerol-3-phosphate 2-beta-D-glucosyltransferase (rxn03553), EC 1.2.1.3
   H2O + 3-Chloroallyl aldehyde -> 3 H+ + cis-3-Chloroacrylic acid  (cytosol)

209. rxn03549, EC 1.1.1.1
   cis-3-Chloro-2-propene-1-ol -> 2 H+ + 3-Chloroallyl aldehyde  (cytosol)

210. Methylmalonyl-CoA carboxy-lyase (rxn03674), EC 4.1.1.9
   H+ + Methylmalonyl-CoA -> CO2 + Propionyl-CoA  (cytosol)

211. trans-hexaprenyltranstransferase (rxn03891), EC 2.5.1.30
   Isopentenyldiphosphate + all-trans-Hexaprenyl diphosphate -> PPi + all-trans-Heptaprenyl diphosphate  (cytosol)

212. ATP:5-dehydro-2-deoxy-D-gluconate 6-phosphotransferase (rxn03932), EC 2.7.1.92
   ATP + DKH <-> ADP + DKHP  (cytosol)

213. (R)-2-Hydroxyacid:NADP+ oxidoreductase (rxn03964), EC 1.1.1.272
   NADP + (S)-3-Sulfolactate <-> NADPH + H+ + 3-Sulfopyruvate  (cytosol)

214. nitric oxide, NAD(P)H2:oxygen oxidoreductase (rxn03990), EC 1.14.12.17
   NADH + 2 O2 + 2 NO -> NAD + H+ + 2 Nitrate  (cytosol)

215. nitric oxide, NADPH2:oxygen oxidoreductase (rxn03991), EC 1.14.12.17
   NADPH + 2 O2 + 2 NO -> NADP + H+ + 2 Nitrate  (cytosol)

216. di-trans,poly-cis-decaprenyl-diphosphate:isopentenyl-diphosphate (rxn05030), EC 2.5.1.31
   Isopentenyldiphosphate + all trans Decaprenyl diphosphate -> PPi + Bactoprenyl diphosphate  (cytosol)

217. murein polymerizing transglycosylase 2 (three linked units) (rxn08958)
   Undecaprenyl-diphospho-N-acetylmuramoyl--N-acetylglucosamine-L-ala-D-glu-meso-2-6-diaminopimeloyl-D-ala-D-ala + two linked disacharide pentapeptide murein units (uncrosslinked, middle of chain) <-> Bactoprenyl diphosphate + three linked disacharide pentapeptide murein units (uncrosslinked, middle of chain)  (cytosol)

218. murein crosslinking transpeptidase 1A:(A2pm->D-ala) (periplasm) (rxn08889)
   three linked disacharide pentapeptide murein units (uncrosslinked, middle of chain) <-> 2 D-Alanine + three disacharide linked murein units (pentapeptide crosslinked tetrapeptide (A2pm->D-ala) tetrapeptide corsslinked tetrapeptide (A2pm->D-ala)) (middle of chain)  (cytosol)

219. murein D,D-carboxypeptidase (murein5px4p) (periplasm) (rxn08890), EC 3.4.16.4
   H2O + two disacharide linked murein units, pentapeptide crosslinked tetrapeptide (A2pm->D-ala) (middle of chain) <-> D-Alanine + two disacharide linked murein units, tetrapeptide corsslinked tetrapeptide (A2pm->D-ala) (middle of chain)  (cytosol)

220. murein D,D-carboxypeptidase (murein5px4px4p) (periplasm) (rxn08891), EC 3.4.16.4
   H2O + three disacharide linked murein units (pentapeptide crosslinked tetrapeptide (A2pm->D-ala) tetrapeptide corsslinked tetrapeptide (A2pm->D-ala)) (middle of chain) <-> D-Alanine + three disacharide linked murein units (tetrapeptide crosslinked tetrapeptide (A2pm->D-ala) & tetrapeptide corsslinked tetrapeptide (A2pm->D-ala)) (middle of chain)  (cytosol)

221. murein D,D-carboxypeptidase (murein5p5p) (periplasm) (rxn08892), EC 3.4.16.4
   H2O + two linked disacharide pentapeptide murein units (uncrosslinked, middle of chain) <-> D-Alanine + two linked disacharide pentapeptide and tetrapeptide murein units (uncrosslinked, middle of chain)  (cytosol)

222. murein D,D-carboxypeptidase (murein5p4p) (periplasm) (rxn08893), EC 3.4.16.4
   H2O + two linked disacharide pentapeptide and tetrapeptide murein units (uncrosslinked, middle of chain) <-> D-Alanine + two linked disacharide tetrapeptide murein units (uncrosslinked, middle of chain)  (cytosol)

223. murein D,D-carboxypeptidase (murein5p3p) (periplasm) (rxn08894), EC 3.4.16.4
   H2O + two linked disacharide pentapeptide and tripeptide murein units (uncrosslinked, middle of chain) <-> D-Alanine + two linked disacharide tetrapeptide and tripeptide murein units (uncrosslinked, middle of chain)  (cytosol)

224. murein L,D-carboxypeptidase (murein4p3p) (periplasm) (rxn08929), EC 3.4.17.13
   H2O + two linked disacharide tetrapeptide and tripeptide murein units (uncrosslinked, middle of chain) <-> D-Alanine + two linked disacharide tripeptide murein units (uncrosslinked, middle of chain)  (cytosol)

225. murein D,D-endopeptidase (murein5px4p) (periplasm) (rxn08897)
   H2O + two disacharide linked murein units, pentapeptide crosslinked tetrapeptide (A2pm->D-ala) (middle of chain) <-> two linked disacharide pentapeptide and tetrapeptide murein units (uncrosslinked, middle of chain)  (cytosol)

226. 5'-ribonucleotide phosphohydrolase (rxn05050), EC 3.1.3.5
   H2O + 5'-Ribonucleotide -> Phosphate + H+ + Ribonucleoside  (cytosol)

227. D-glucitol:NADP+ oxidoreductase (rxn05085), EC 1.1.1.289
   NADPH + H+ + L-Sorbose -> NADP + Sorbitol  (cytosol)

228. ATP:D-hexose 6-phosphotransferase (rxn02057), EC 2.7.1.1
   ATP + Sorbitol -> ADP + Sorbitol 6-phosphate  (cytosol)

229. FACOAL140(ISO) (rxn05247), EC 6.2.1.3
   ATP + CoA + H+ + fa1 -> PPi + AMP + fa1coa  (cytosol)

230. FACOAL150(anteiso) (rxn05248), EC 6.2.1.3
   ATP + CoA + H+ + fa4 -> PPi + AMP + fa4coa  (cytosol)

231. FACOAL150(ISO) (rxn05249), EC 6.2.1.3
   ATP + CoA + H+ + fa3 -> PPi + AMP + fa3coa  (cytosol)

232. FACOAL160(ISO) (rxn05250), EC 6.2.1.3
   ATP + CoA + H+ + fa6 -> PPi + AMP + fa6coa  (cytosol)

233. FACOAL170(anteiso) (rxn05251), EC 6.2.1.3
   ATP + CoA + H+ + fa12 -> PPi + AMP + fa12coa  (cytosol)

234. FACOAL170(ISO) (rxn05252), EC 6.2.1.3
   ATP + CoA + H+ + fa11 -> PPi + AMP + fa11coa  (cytosol)

235. cysteine synthase (Thiosulfate) (rxn05733), EC 4.2.99.8, 2.5.1.47, 2.5.1.49
   H2S2O3 + O-Acetyl-L-serine + trdrd -> Acetate + Sulfite + L-Cysteine + trdox  (cytosol)

236. Acyl-CoA hydrolase (rxn05824), EC 3.1.2.18, 3.1.2.19, 3.1.2.20
   H2O + Acyl-CoA -> CoA + Carboxylic acid + H+  (cytosol)

237. Aldehyde:NAD+ oxidoreductase (rxn05853), EC 1.2.1.3
   H2O + NAD + RCHO -> NADH + Carboxylic acid + 2 H+  (cytosol)

238. Secondary_alcohol:NAD+ oxidoreductase (rxn05872), EC 1.1.1.1
   NADH + H+ + Ketone -> NAD + Secondary alcohol  (cytosol)

239. Orthophosphoric-monoester phosphohydrolase (alkaline optimum) (rxn05874), EC 3.1.3.1, 3.1.3.2
   H2O + Phosphate monoester -> Phosphate + Alcohol + H+  (cytosol)

240. Carboxylic-ester hydrolase (rxn05878), EC 3.1.1.1
   H2O + Carboxylic ester -> Carboxylic acid + Alcohol + H+  (cytosol)

241. Dethiobiotin:sulfur sulfurtransferase (rxn05927), EC 2.8.1.6
   2 S-Adenosyl-L-methionine + S + Dethiobiotin -> 2 L-Methionine + BIOT + 2 5'-Deoxyadenosine  (cytosol)

242. Formate acetyltransferase-glycine (rxn06768), EC 1.97.1.4
   S-Adenosyl-L-methionine + Dihydroflavodoxin + [Formate C-acetyltransferase]-glycine <-> L-Methionine + 5'-Deoxyadenosine + Flavodoxin semiquinone + [Formate C-acetyltransferase]-glycin-2-yl radical  (cytosol)

243. L-Histidinal:NAD+ oxidoreductase (rxn05934), EC 1.1.1.23
   2 NADH + H+ + L-Histidine -> H2O + 2 NAD + L-Histidinal  (cytosol)

244. acyl-[acyl-carrier-protein]:NAD+ oxidoreductase (rxn05994), EC 1.3.1.9
   NADH + H+ + trans-2,3-Dehydroacyl-[acyl-carrier protein] -> NAD + Acyl-[acyl-carrier protein]  (cytosol)

245. NADH:ubiquinone oxidoreductase (rxn06108), EC 1.6.5.3
   NADH + H+ + Q -> NAD + QH2  (cytosol)

246. Protein-tyrosine-phosphate phosphohydrolase (rxn06182), EC 3.1.3.48
   H2O + Protein tyrosine phosphate -> Phosphate + H+ + Protein tyrosine  (cytosol)

247. rxn06285, EC 2.1.1.72
   S-Adenosyl-L-methionine + DNA adenine -> S-Adenosyl-homocysteine + H+ + DNA 6-methylaminopurine  (cytosol)

248. tRNA-uridine uracilmutase (rxn06298), EC 5.4.99.12
   tRNA uridine -> tRNA pseudouridine  (cytosol)

249. S-Adenosyl-L-methionine:unsaturated-phospholipid methyltransferase (rxn06373), EC 2.1.1.79
   S-Adenosyl-L-methionine + Phospholipid olefinic fatty acid -> S-Adenosyl-homocysteine + H+ + Phospholipid cyclopropane fatty acid  (cytosol)

250. ADP-D-ribosyl-[dinitrogen reductase] ADPribosylhydrolase (rxn06381), EC 3.2.2.24
   H2O + ADP-D-ribosyl-[dinitrogen reductase] <-> ADP-D-ribose + [Dinitrogen reductase]  (cytosol)

251. 5,10-Methylenetetrahydrofolate:tRNA-UpsiC (rxn06459), EC 2.1.1.74
   5-10-Methylenetetrahydrofolate + FADH2 + tRNA UpsiC -> FAD + Tetrahydrofolate + tRNA TpsiC  (cytosol)

252. tRNA-guanine:queuine tRNA-ribosyltransferase (rxn06485), EC 2.4.2.29
   Base Q + tRNA guanine -> H+ + Guanine + tRNA queuine  (cytosol)

253. NADH:protein-disulfide oxidoreductase (rxn06525), EC 1.8.1.8
   NAD + Protein dithiol -> NADH + H+ + Protein disulfide  (cytosol)

254. NADPH:protein-disulfide oxidoreductase (rxn06526), EC 1.8.1.8
   NADP + Protein dithiol <-> NADPH + H+ + Protein disulfide  (cytosol)

255. S-(2-Hydroxyacyl)glutathione hydrolase (rxn06584), EC 3.1.2.6
   H2O + S-(2-Hydroxyacyl)glutathione -> GSH + 2-Hydroxy carboxylate  (cytosol)

256. 2'-Deoxyribonucleoside diphosphate:oxidized-thioredoxin (rxn06641), EC 1.17.4.1
   trdrd + Ribonucleoside diphosphate -> H2O + 2'-Deoxyribonucleoside diphosphate + trdox  (cytosol)

257. 2'-Deoxyribonucleoside triphosphate:oxydized-thioredoxin (rxn06648), EC 1.17.4.2
   Ribonucleoside triphosphate + trdrd -> H2O + 2'-Deoxyribonucleoside triphosphate + trdox  (cytosol)

258. biotin-carboxyl-carrier-protein:carbon-dioxide ligase (ADP-forming) (rxn06672), EC 6.3.4.14
   ATP + H2CO3 + Holo-[carboxylase] <-> ADP + Phosphate + H+ + Carboxybiotin-carboxyl-carrier protein  (cytosol)

259. Digalactosyl-diacylglycerol galactohydrolase (rxn06701), EC 3.2.1.22
   H2O + DGDG -> Galactose + MGDG  (cytosol)

260. D-Galactosyl-N-acetyl-D-galactosaminyl-(N-acetylneuraminyl)-D- (rxn06751), EC 3.2.1.23
   H2O + GM1 -> Galactose + GM2  (cytosol)

261. Cyanoglycoside glucohydrolase (rxn06823), EC 3.2.1.21
   H2O + Cyanoglycoside -> D-Glucose + Cyanohydrin  (cytosol)

262. rxn06889, EC 1.1.1.1
   cis-3-Chloro-2-propene-1-ol -> 2 H+ + cis-3-Chloroallyl aldehyde  (cytosol)

263. Formyl-L-methionyl peptide amidohydrolase (rxn06947), EC 3.5.1.88
   H2O + Formyl-L-methionyl peptide <-> Formate + H+ + Methionyl peptide  (cytosol)

264. rubredoxin:superoxide oxidoreductase (rxn06958), EC 1.15.1.2
   2 H+ + O2- + Reduced rubredoxin <-> H2O2 + Oxidized rubredoxin  (cytosol)

265. N-carbamoyl-L-amino acid amidohydrolase (rxn06968), EC 3.5.1.87
   H2O + H+ + N-Carbamoyl-L-amino acid <-> CO2 + NH3 + L-Amino acid  (cytosol)

266. rxn07056, EC 3.5.1.1, 3.5.1.2, 3.5.1.3, 3.5.1.4, 3.5.1.5, 3.5.1.6, 3.5.1.12, 3.5.1.19, 3.5.1.20, 3.5.1.29, 3.5.1.30, 3.5.1.35, 3.5.1.38, 3.5.1.42, 3.5.1.43, 3.5.1.44
   H2O + Amide -> NH3 + Carboxylic acid  (cytosol)

267. rxn07059, EC 3.5.3.5, 3.5.3.6, 3.5.3.9, 3.5.3.12, 3.5.3.13
   NH3 + Amide -> H2O + H+ + Amidines  (cytosol)

268. NADH:quinone oxidoreductase (rxn07251), EC 1.6.5.2
   NADH + H+ + Chinone -> NAD + Quinol  (cytosol)

269. rxn07846, EC 4.6.1.-
   2 GTP <-> 2 PPi + cdiGMP  (cytosol)

270. cyclic bis(3->5')diguanylate 3-guanylylhydrolase (rxn14146), EC 3.1.4.52
   H2O + cdiGMP <-> 5'-Phosphoguanylyl(3'->5')guanosine  (cytosol)

271. 3-oxoacyl-[acyl-carrier-protein] reductase (n-C12:1) (rxn07987), EC 1.1.1.100
   NADPH + H+ + 3-oxo-cis-dodec-5-enoyl-[acyl-carrier protein] -> NADP + (R)-3-hydroxy-cis-dodec-5-enoyl-[acyl-carrier protein]  (cytosol)

272. 3-oxoacyl-[acyl-carrier-protein] reductase (n-C14:1) (rxn07989), EC 1.1.1.100
   NADPH + H+ + 3-oxo-cis-myristol-7-eoyl-[acyl-carrier protein] -> NADP + (R)-3-hydroxy-cis-myristol-7-eoyl-[acyl-carrier protein]  (cytosol)

273. 3-oxoacyl-[acyl-carrier-protein] reductase (n-C16:1) (rxn07991), EC 1.1.1.100
   NADPH + H+ + 3-oxo-cis-palm-9-eoyl-[acyl-carrier protein] -> NADP + (R)-3-hydroxy-cis-palm-9-eoyl-[acyl-carrier protein]  (cytosol)

274. 3-oxoacyl-[acyl-carrier-protein] reductase (n-C18:0) (rxn07992), EC 1.1.1.100
   NADPH + H+ + 3-Oxooctadecanoyl-[acyl-carrier protein] -> NADP + R-3-Hydroxyoctadecanoyl-acyl-carrierprotein-  (cytosol)

275. 3-oxoacyl-[acyl-carrier-protein] reductase (n-C18:1) (rxn07993), EC 1.1.1.100
   NADPH + H+ + 3-oxo-cis-vacc-11-enoyl-[acyl-carrier protein] -> NADP + (R)-3-hydroxy-cis-vacc-11-enoyl-[acyl-carrier protein]  (cytosol)

276. 3-oxoacyl-[acyl-carrier-protein] reductase (n-C4:0) (rxn07994), EC 1.1.1.100
   NADPH + H+ + Acetoacetyl-ACP -> NADP + (R)-3-Hydroxyacyl-[acyl-carrier protein]  (cytosol)

277. Arbutin 6-phosphate glucohydrolase (rxn08025), EC 3.2.1.86
   H2O + Arbutin-6P -> D-glucose-6-phosphate + Quinol  (cytosol)

278. 4-amino-2-methyl-5-phosphomethylpyrimidine synthetase (rxn08131)
   H2O + NAD + AIR -> NADH + 2 Formate + 4 H+ + 4-Amino-5-phosphomethyl-2-methylpyrimidine  (cytosol)

279. Biotin synthase (rxn08180), EC 2.8.1.6
   S-Adenosyl-L-methionine + S + Dethiobiotin -> L-Methionine + H+ + BIOT + 5'-Deoxyadenosine  (cytosol)

280. cyclopropane fatty acid synthase (Phosphatidylglycerol, n-C16:0) (rxn08207), EC 2.1.1.79
   2 S-Adenosyl-L-methionine + Phosphatidylglycerol dihexadec-9-enoyl -> 2 S-Adenosyl-homocysteine + 2 H+ + cyclopropane phosphatidylglycerol dihexadec-9,10-cyclo-anoyl  (cytosol)

281. cyclopropane fatty acid synthase (Phosphatidylglycerol, n-C18:0) (rxn08209), EC 2.1.1.79
   2 S-Adenosyl-L-methionine + Phosphatidylglycerol dioctadec-11-enoyl -> 2 S-Adenosyl-homocysteine + 2 H+ + cyclopropane phosphatidylglycerol dioctadec-11,12-cyclo-anoyl  (cytosol)

282. diacylglycerol kinase (n-C12:0) (rxn08294), EC 2.7.1.107
   ATP + 1,2-Diacyl-sn-glycerol didodecanoyl -> ADP + 1,2-didodecanoyl-sn-glycerol 3-phosphate  (cytosol)

283. diacylglycerol kinase (n-C14:0) (rxn08295), EC 2.7.1.107
   ATP + 1,2-Diacyl-sn-glycerol ditetradecanoyl -> ADP + 1,2-ditetradecanoyl-sn-glycerol 3-phosphate  (cytosol)

284. diacylglycerol kinase (n-C14:1) (rxn08296), EC 2.7.1.107
   ATP + 1,2-Diacyl-sn-glycerol ditetradec-7-enoyl -> ADP + 1,2-ditetradec-7-enoyl-sn-glycerol 3-phosphate  (cytosol)

285. diacylglycerol kinase (n-C16:0) (rxn08297), EC 2.7.1.107
   ATP + 1,2-Diacyl-sn-glycerol dihexadecanoyl -> ADP + 1,2-dihexadecanoyl-sn-glycerol 3-phosphate  (cytosol)

286. diacylglycerol kinase (n-C16:1) (rxn08298), EC 2.7.1.107
   ATP + 1,2-Diacyl-sn-glycerol dihexadec-9-enoyl -> ADP + 1,2-dihexadec-9-enoyl-sn-glycerol 3-phosphate  (cytosol)

287. diacylglycerol kinase (n-C18:0) (rxn08299), EC 2.7.1.107
   ATP + 1,2-Diacyl-sn-glycerol dioctadecanoyl -> ADP + 1,2-dioctadecanoyl-sn-glycerol 3-phosphate  (cytosol)

288. diacylglycerol kinase (n-C18:1) (rxn08300), EC 2.7.1.107
   ATP + 1,2-Diacyl-sn-glycerol dioctadec-11-enoyl -> ADP + 1,2-dioctadec-11-enoyl-sn-glycerol 3-phosphate  (cytosol)

289. enoyl-[acyl-carrier-protein] reductase (NADH) (n-C12:1) (rxn08386), EC 1.3.1.9
   NADH + H+ + trans-3-cis-5-dodecenoyl-[acyl-carrier protein] -> NAD + cis-dodec-5-enoyl-[acyl-carrier protein]  (cytosol)

290. enoyl-[acyl-carrier-protein] reductase (NADH) (n-C14:1) (rxn08390), EC 1.3.1.9
   NADH + H+ + trans-3-cis-7-myristoleoyl-[acyl-carrier protein] -> NAD + Tetradecenoyl-ACP  (cytosol)

291. enoyl-[acyl-carrier-protein] reductase (NADH) (n-C16:1) (rxn08394), EC 1.3.1.9
   NADH + H+ + trans-3-cis-9-palmitoleoyl-[acyl-carrier protein] -> NAD + Hexadecenoyl-ACP  (cytosol)

292. enoyl-[acyl-carrier-protein] reductase (NADH) (n-C18:0) (rxn08396), EC 1.3.1.9
   NADH + H+ + trans-octadec-2-enoyl-[acyl-carrier protein] -> NAD + Octadecanoyl-ACP  (cytosol)

293. enoyl-[acyl-carrier-protein] reductase (NADH) (n-C18:1) (rxn08398), EC 1.3.1.9
   NADH + H+ + trans-3-cis-11-vacceoyl-[acyl-carrier protein] -> NAD + Octadecenoyl-ACP  (cytosol)

294. fatty-acid-CoA ligase (decanoate transport via vectoral Co-A coupling) (rxn08448), EC 6.2.1.3
   ATP + CoA + H+ + Decanoate -> PPi + AMP + Decanoyl-CoA  (cytosol)

295. fatty-acid-CoA ligase (dodecanoate transport via vectoral Co-A coupling) (rxn08449), EC 6.2.1.3
   ATP + CoA + H+ + ddca -> PPi + AMP + Lauroyl-CoA  (cytosol)

296. fatty-acid-CoA ligase (tetradecenoate transport via vectoral Co-A coupling) (rxn08451), EC 6.2.1.3
   ATP + CoA + H+ + tetradecenoate -> PPi + AMP + Tetradecenoyl-CoA  (cytosol)

297. fatty-acid-CoA ligase (hexadecenoate transport via vectoral Co-A coupling) (rxn08453), EC 6.2.1.3
   ATP + CoA + H+ + hexadecenoate -> PPi + AMP + Hexadecenoyl-CoA  (cytosol)

298. fatty-acid-CoA ligase (octadecanoate transport via vectoral Co-A coupling) (rxn08454), EC 6.2.1.3
   ATP + CoA + H+ + ocdca -> PPi + AMP + strcoa  (cytosol)

299. fatty-acid-CoA ligase (octadecenoate transport via vectoral Co-A coupling) (rxn08455), EC 6.2.1.3
   ATP + CoA + H+ + octadecenoate -> PPi + AMP + Octadecenoyl-CoA  (cytosol)

300. fatty-acid-CoA ligase (hexanoate transport via vectoral Co-A coupling) (rxn08456), EC 6.2.1.3
   ATP + CoA + H+ + Hexanoate -> PPi + AMP + Hexanoyl-CoA  (cytosol)

301. fatty-acid-CoA ligase (octanoate transport via vectoral Co-A coupling) (rxn08457), EC 6.2.1.3
   ATP + CoA + H+ + octanoate -> PPi + AMP + Octanoyl-CoA  (cytosol)

302. Glycerophosphodiester phosphodiesterase (Glycerophosphoserine) (rxn08668), EC 3.1.4.46
   H2O + Glycerophosphoserine -> L-Serine + Glycerol-3-phosphate  (cytosol)

303. Phosphatidylserine syntase (Ecoli) (rxn10111), EC 2.7.8.8
   L-Serine + CDP-diacylglycerol -> CMP + phosphatidylserine (Ecoli)  (cytosol)

304. Phosphatidylserine decarboxylase (Ecoli) (rxn10110), EC 4.1.1.65
   H+ + phosphatidylserine (Ecoli) -> CO2 + Phosphatidylethanolamine (Ecoli)  (cytosol)

305. Glycerophosphodiester phosphodiesterase (Glycerophosphoglycerol) (rxn08669), EC 3.1.4.46
   H2O + Glycerophosphoglycerol -> Glycerol-3-phosphate + Glycerol  (cytosol)

306. Lysyl-tRNA synthetase (rxn08857), EC 6.1.1.6
   ATP + L-Lysine + H+ + tRNA(Lys) -> PPi + AMP + L-Lysine-tRNA (Lys)  (cytosol)

307. murein L,D-carboxypeptidase (murein5px4p) (periplasm) (rxn08926), EC 3.4.17.13
   H2O + two disacharide linked murein units, pentapeptide crosslinked tetrapeptide (A2pm->D-ala) (middle of chain) <-> Ala-Ala + two disacharide linked murein units, tripeptide crosslinked tetrapeptide (A2pm->D-ala) (middle of chain)  (cytosol)

308. murein L,D-carboxypeptidase (murein5p5p) (periplasm) (rxn08928), EC 3.4.17.13
   H2O + two linked disacharide pentapeptide murein units (uncrosslinked, middle of chain) <-> Ala-Ala + two linked disacharide pentapeptide and tripeptide murein units (uncrosslinked, middle of chain)  (cytosol)

309. 5'-nucleotidase (dIMP) (rxn09010), EC 3.1.3.5
   H2O + dIMP -> Phosphate + H+ + Deoxyinosine  (cytosol)

310. Nucleoside triphosphate tripolyhydrolase (rxn09016), EC 3.1.5.1
   H2O + GTP -> H+ + Guanosine + Triphosphate  (cytosol)

311. ATP:polyphosphate phosphotransferase (rxn00104), EC 2.7.4.1
   ADP + H+ + Triphosphate -> ATP + PPi  (cytosol)

312. adenylate kinase (Inorganic triphosphate) (rxn10052), EC 2.7.4.3
   AMP + H+ + Triphosphate <-> ADP + PPi  (cytosol)

313. polyphosphate kinase (rxn09176), EC 2.7.4.1
   ATP + Phosphate + H+ <-> ADP + PPi  (cytosol)

314. Sulfate adenyltransferase (rxn09240), EC 2.7.7.4
   H2O + ATP + GTP + Sulfate -> Phosphate + PPi + GDP + APS  (cytosol)

315. UDP-N-acetyl-D-glucosamine pyrophosphohydrolase (periplasm) (rxn09341), EC 3.6.1.45
   H2O + UDP-N-acetylglucosamine -> UMP + N-Acetyl-D-glucosamine1-phosphate  (cytosol)

316. UDPgalactose pyrophosphohydrolase (rxn09348), EC 3.6.1.45
   H2O + UDP-galactose -> UMP + D-Galactose 1-phosphate  (cytosol)

317. UDP-D-glucuronate pyrophosphohydrolase (periplasm) (rxn09355), EC 3.6.1.45
   H2O + UDPglucuronate -> UMP + D-Glucuronate 1-phosphate  (cytosol)

318. 1,4-alpha-glucan branching enzyme (rxn09399), EC 2.4.1.18
   Amylose <-> Glycogen  (cytosol)

319. cpd00155 phosphorylase (rxn05740), EC 2.4.1.1
   Phosphate + H+ + Glycogen <-> Glucose-1-phosphate + glycogen(n-1)  (cytosol)

320. glycogen phosphorylase (rxn10363), EC 2.4.1.1
   Phosphate + H+ + branching glycogen <-> Glucose-1-phosphate + glycogen(n-1)branch  (cytosol)

321. glycogen synthase (ADPGlc) (rxn08615), EC 2.4.1.21
   ADPglucose + glycogen(n-1) <-> ADP + Glycogen  (cytosol)

322. 1,4-alpha-glucan branching enzyme (glycogen -> bglycogen) (rxn08605), EC 2.4.1.18
   Glycogen <-> branching glycogen  (cytosol)

323. glutamate-5-semialdehyde dehydrogenase (rxn09412), EC 1.2.1.41
   NADH + L-Glutamyl 5-phosphate <-> NAD + Phosphate + L-Glutamate5-semialdehyde  (cytosol)

324. fatty-acid--CoA ligase (n-C26:0), peroxisomal (rxn09445), EC 6.2.1.3
   ATP + CoA + H+ + hexacosanoate -> PPi + AMP + Hexacosanoyl-CoA  (cytosol)

325. fatty-acid--CoA ligase (n-C24:0), peroxisomal (rxn09446), EC 6.2.1.3
   ATP + CoA + H+ + tetracosanoate -> PPi + AMP + Lignoceroyl-CoA  (cytosol)

326. fatty-acid--CoA ligase (octadecynoate) (rxn09447), EC 6.2.1.3
   ATP + CoA + H+ + octadecynoate -> PPi + AMP + Octadecynoyl-CoA  (cytosol)

327. NADH dehydrogenase, mitochondrial (rxn09523), EC 1.6.99.3
   NADH + H+ + Ubiquinone-6 -> NAD + Ubiquinol-6  (cytosol)

328. biotin synthase (rxn09531), EC 2.8.1.6
   S + Dethiobiotin -> 2 H+ + BIOT  (cytosol)

329. mevalonate kinase (gtp) (rxn09615), EC 2.7.1.36
   GTP + Mevalonic acid -> GDP + 5-phosphomevalonate  (cytosol)

330. dihydroxy-acid dehydratase (2,3-dihydroxy-3-methylpentanoate) (rxn09889), EC 4.2.1.9
   2,3-Dihydroxy-3-methylvalerate -> H2O + (R)-2-Oxo-3-methylpentanoate  (cytosol)

331. alpha-amylase (rxn09952), EC 3.2.1.1
   Starch <-> Dextrin  (cytosol)

332. Salicin 6-phosphate glucohydrolase (rxn09992), EC 3.2.1.86
   H2O + Salicin-6P -> D-glucose-6-phosphate + Saligenin  (cytosol)

333. xylan 1,4-beta-xylosidase (rxn09995), EC 3.2.1.37
   H2O + 1,4-beta-D-Xylan <-> Xylose  (cytosol)

334. fatty-acid--CoA ligase (Iso-C16:1) (rxn10019), EC 6.2.1.3
   ATP + CoA + Fatty acid (Iso-C16:1) -> PPi + AMP + Iso-C16:1 CoA  (cytosol)

335. fatty-acid--CoA ligase (anteiso-C17:1) (rxn10020), EC 6.2.1.3
   ATP + CoA + Fatty acid (Anteiso-C17:1) -> PPi + AMP + Anteiso-C17:1 CoA  (cytosol)

336. fatty-acid--CoA ligase (Iso-C17:1) (rxn10021), EC 6.2.1.3
   ATP + CoA + Fatty acid (Iso-C17:1) -> PPi + AMP + Iso-C17:1 CoA  (cytosol)

337. NAD kinase (dTTP) (rxn10060), EC 2.7.1.23
   NAD + TTP -> NADP + dTDP  (cytosol)

338. 2,3-diketo-5-methylthio-1-phosphopentane degradation reaction (rxn10075)
   3 H2O + 2,3-diketo5-methylthio-1-phosphopentane -> Phosphate + Formate + 7 H+ + 4-methylthio 2-oxobutyrate  (cytosol)

339. cob(I)alamin adenosyltransferase (rxn10091), EC 2.5.1.17
   H2O + ATP + Cbl <-> Phosphate + PPi + Calomide  (cytosol)

340. isoheptadecanoyl-phosphatidylserine decarboxylase (rxn10232), EC 4.1.1.65
   CO2 + Diisoheptadecanoylphosphatidylethanolamine -> 2 H+ + Diisoheptadecanoylphosphatidylserine  (cytosol)

341. anteisoheptadecanoyl-phosphatidylserine decarboxylase (rxn10233), EC 4.1.1.65
   CO2 + Dianteisoheptadecanoylphosphatidylethanolamine -> 2 H+ + Dianteisoheptadecanoylphosphatidylserine  (cytosol)

342. isotetradecanoyl-phosphatidylserine decarboxylase (rxn10234), EC 4.1.1.65
   CO2 + Diisotetradecanoylphosphatidylethanolamine -> 2 H+ + Diisotetradecanoylphosphatidylserine  (cytosol)

343. isopentadecanoyl-phosphatidylserine decarboxylase (rxn10235), EC 4.1.1.65
   CO2 + Diisopentadecanoylphosphatidylethanolamine -> 2 H+ + Diisopentadecanoylphosphatidylserine  (cytosol)

344. anteisopentadecanoyl-phosphatidylserine decarboxylase (rxn10236), EC 4.1.1.65
   CO2 + Dianteisopentadecanoylphosphatidylethanolamine -> 2 H+ + Dianteisopentadecanoylphosphatidylserine  (cytosol)

345. isohexadecanoyl-phosphatidylserine decarboxylase (rxn10237), EC 4.1.1.65
   CO2 + Diisohexadecanoylphosphatidylethanolamine -> 2 H+ + Diisohexadecanoylphosphatidylserine  (cytosol)

346. isoheptadecanoyl-Diacylglycerol kinase (rxn10253), EC 2.7.1.107
   ATP + 1,2-Diisoheptadecanoyl-sn-glycerol -> ADP + 1,2-diisoheptadecanoyl-sn-glycerol 3-phosphate  (cytosol)

347. anteisoheptadecanoyl-Diacylglycerol kinase (rxn10254), EC 2.7.1.107
   ATP + 1,2-Dianteisoheptadecanoyl-sn-glycerol -> ADP + 1,2-dianteisoheptadecanoyl-sn-glycerol 3-phosphate  (cytosol)

348. isotetradecanoyl-Diacylglycerol kinase (rxn10255), EC 2.7.1.107
   ATP + 1,2-Diisotetradecanoyl-sn-glycerol -> ADP + 1,2-diisotetradecanoyl-sn-glycerol 3-phosphate  (cytosol)

349. isopentadecanoyl-Diacylglycerol kinase (rxn10256), EC 2.7.1.107
   ATP + 1,2-Diisopentadecanoyl-sn-glycerol -> ADP + 1,2-diisopentadecanoyl-sn-glycerol 3-phosphate  (cytosol)

350. anteisopentadecanoyl-Diacylglycerol kinase (rxn10257), EC 2.7.1.107
   ATP + 1,2-Dianteisopentadecanoyl-sn-glycerol -> ADP + 1,2-dianteisopentadecanoyl-sn-glycerol 3-phosphate  (cytosol)

351. isohexadecanoyl-Diacylglycerol kinase (rxn10258), EC 2.7.1.107
   ATP + 1,2-Diisohexadecanoyl-sn-glycerol -> ADP + 1,2-diisohexadecanoyl-sn-glycerol 3-phosphate  (cytosol)

352. fatty-acid--CoA ligase (Iso-C14:0) (rxn10404), EC 6.2.1.3
   ATP + CoA + H+ + fa1 -> PPi + AMP + Iso-C14:0 CoA  (cytosol)

353. fatty-acid--CoA ligase (anteiso-C15:0) (rxn10405), EC 6.2.1.3
   ATP + CoA + H+ + fa4 -> PPi + AMP + Anteiso-C15:0 CoA  (cytosol)

354. fatty-acid--CoA ligase (Iso-C15:0) (rxn10406), EC 6.2.1.3
   ATP + CoA + H+ + fa3 -> PPi + AMP + Iso-C15:0 CoA  (cytosol)

355. fatty-acid--CoA ligase (Iso-C16:0) (rxn10407), EC 6.2.1.3
   ATP + CoA + H+ + fa6 -> PPi + AMP + Iso-C16:0 CoA  (cytosol)

356. fatty-acid--CoA ligase (anteiso-C17:0) (rxn10408), EC 6.2.1.3
   ATP + CoA + H+ + fa12 -> PPi + AMP + Anteiso-C17:0 CoA  (cytosol)

357. fatty-acid--CoA ligase (Iso-C17:0) (rxn10409), EC 6.2.1.3
   ATP + CoA + H+ + fa11 -> PPi + AMP + Iso-C17:0 CoA  (cytosol)

358. Ferrochelatase (rxn10790)
   Protoporphyrin + Iron(II) mycobactin T <-> Heme + 2 H+ + mycobactin T  (cytosol)

359. ferrochelatase (rxn12218)
   Fe2+ + Protoporphyrin <-> Heme + 2 H+  (cytosol)

360. Mycobactin Fe transfer (rxn10798)
   Iron(II) mycobactin T <-> Fe2+ + mycobactin T  (cytosol)

361. 3-dehydroquinate dehydratase (rxn11213)
   5-Dehydroquinate -> H2O + 5-Dehydroshikimate  (cytosol)

362. Shikimate:NADP+ 5-oxidoreductase (rxn01741), EC 1.1.1.25
   NADPH + H+ + 5-Dehydroshikimate -> NADP + Shikimate  (cytosol)

363. S-Adenosyl-L-methionine:tRNA (guanine-N1-)-methyltransferase (rxn11548), EC 2.1.1.31
   S-Adenosyl-L-methionine + tRNA guanine -> S-Adenosyl-homocysteine + H+ + tRNA containing N1-methylguanine  (cytosol)

364. S-Adenosyl-L-methionine:tRNA (guanine-N7-)-methyltransferase (rxn11550), EC 2.1.1.33
   S-Adenosyl-L-methionine + tRNA guanine -> S-Adenosyl-homocysteine + tRNA containing N7-methylguanine  (cytosol)

365. S-Adenosyl-L-methionine:tRNA (guanosine-2'-O-)-methyltransferase (rxn11564), EC 2.1.1.34
   S-Adenosyl-L-methionine + tRNA guanine -> S-Adenosyl-homocysteine + H+ + tRNA containing 2'-O-methylguanosine  (cytosol)

366. (3R)-3-Hydroxyacyl-CoA:NADP+ oxidoreductase (rxn12767), EC 1.1.1.36
   NADPH + H+ + 3-Oxodecanoyl-CoA <-> NADP + (R)-Hydroxydecanoyl-CoA  (cytosol)

367. (R)-Hydroxyacyl-CoA:NADP oxidoreductase (rxn12768), EC 1.1.1.36
   NADPH + H+ + 3-Oxododecanoyl-CoA <-> NADP + (R)-3-Hydroxydodecanoyl-CoA  (cytosol)

368. (3R)-3-Hydroxyacyl-CoA:NADP+ oxidoreductase (rxn12769), EC 1.1.1.36
   NADPH + H+ + 3-Oxotetradecanoyl-CoA <-> NADP + (R)-3-hydroxytetradecanoyl-coa  (cytosol)

369. (3R)-3-Hydroxyacyl-CoA:NADP+ oxidoreductase (rxn12770), EC 1.1.1.36
   NADPH + H+ + 3-Oxohexanoyl-CoA <-> NADP + (R)-Hydroxyhexanoyl-CoA  (cytosol)

370. (3R)-3-Hydroxyacyl-CoA:NADP+ oxidoreductase (rxn12771), EC 1.1.1.36
   NADPH + H+ + 3-Oxooctanoyl-CoA <-> NADP + (R)-Hydroxyoctanoyl-CoA  (cytosol)

371. adenine phosphoribosyltransferase (rxn12778), EC 2.4.2.7
   PPi + AICAR <-> PRPP + C04051  (cytosol)

372. 3-Hydroxybutyryl-CoA-hydratase (rxn13420)
   H2O + Crotonyl-CoA <-> 3-Hydroxybutyryl-CoA  (cytosol)

373. 3-Hydroxybutyryl-CoA-reductase (rxn13421)
   NAD + 3-Hydroxybutyryl-CoA <-> NADH + H+ + Acetoacetyl-CoA  (cytosol)

374. ferredoxin-NADP reductase (rxn13705), EC 1.18.1.2
   NADP + H+ + ferrodoxin (reduced form 4:2) <-> NADPH + ferrodoxin (oxidized form 4:2)  (cytosol)

375. NADH dehydrogenase (methylmenaquinone7 & no proton) (rxn13728), EC 1.6.99.3
   NADH + H+ + methylmenaquinone 7 -> NAD + methymenaquinol 7  (cytosol)

376. proline oxidase (rxn13741), EC 1.5.1.2
   L-Proline + Ubiquinone-8 -> H+ + 1-Pyrroline-5-carboxylate + Ubiquinol-8  (cytosol)

377. Peptidoglycan subunit synthesis (rxn13936)
   2 Undecaprenyl-diphospho-N-acetylmuramoyl--N-acetylglucosamine-L-ala-D-glu-meso-2-6-diaminopimeloyl-D-ala-D-ala -> 2 H+ + 2 Bactoprenyl diphosphate + two linked disacharide pentapeptide murein units (uncrosslinked, middle of chain)  (cytosol)

378. [enzyme]-S-sulfanylcysteine:tRNA-uridine sulfurtransferase(ATP-hydrolysing) (rxn14132), EC 2.8.1.4
   ATP + tRNA uridine + C15812 <-> PPi + AMP + C15811 + tRNA containing s2U  (cytosol)